S-adenosyl-L-methionine biosynthesis in Butyricicoccus pullicaecorum 1.2

Class: Amino-acid biosynthesis. Proteins placed by automatic annotation (unreviewed entries).

Sub-pathway: S-adenosyl-L-methionine from L-methionine
Step 1 of 1: methionine adenosyltransferase (EC 2.5.1.6). Genes: metK (HMPREF1526_00487, R8W5G2)
  L-methionine + ATP + H2O = S-adenosyl-L-methionine + phosphate + diphosphate [RHEA:21080]
